XMP biosynthesis via salvage pathway in Candidatus Enterococcus testudinis

Class: Purine metabolism. Proteins placed by automatic annotation (unreviewed entries).

Sub-pathway: XMP from xanthine
Step 1 of 1: xanthine phosphoribosyltransferase (EC 2.4.2.22). Genes: xpt (A5886_001773, A0A242A6N6)
  XMP + diphosphate = xanthine + 5-phospho-alpha-D-ribose 1-diphosphate [RHEA:10800]
